RNA processing > messenger ribonucleoparticle (mRNP) export > TREX/THO mRNP trafficking complex > THO subcomplex > component THOC1/HPR1
Sequoiadendron giganteum, MapMan bin assignment (PLAZA 5.0)

Identifier: 16.10.1.1.1
Parent bin: RNA processing > messenger ribonucleoparticle (mRNP) export > TREX/THO mRNP trafficking complex > THO subcomplex

Genes assigned to this bin (3):
- SEGI_05467
- SEGI_32708
- SEGI_24206
